ppGpp biosynthesis in Candidatus Scatosoma pullistercoris
Subsystem of SRR22360832_bin.23 (ParkinsonLab/Chicken_microbiome), a genome-scale metabolic model of Candidatus Scatosoma pullistercoris. It holds 3 reactions and 1 gene.

1. ATP:GTP 3'-diphosphotransferase (rxn00303_c0), EC 2.7.6.5
   ATP + GTP => AMP + 2 H+ + Guanosine 5'-triphosphate,3'-diphosphate  (cytosol)
   Genes: k141_6064_1_1761

2. GDP diphosphokinase (rxn08598_c0), EC 2.7.6.5
   ATP + GDP => AMP + 2 H+ + Guanosine 3',5'-bis(diphosphate)  (cytosol)
   Genes: k141_6064_1_1761

3. guanosine-3',5'-bis(diphosphate) 3'-diphosphohydrolase (rxn00242_c0), EC 3.1.7.2
   H2O + Guanosine 3',5'-bis(diphosphate) => PPi + GDP  (cytosol)
   Genes: k141_6064_1_1761